Pathway: Phosphotransferase system (PTS) - Kushneria marisflavi
KEGG pathway kma02060
Organism: Kushneria marisflavi (Prokaryotes > Bacteria > other Gammaproteobacteria > Kushneria)
Projected from a reference pathway through KEGG orthologs, so not all of it need apply to this organism.
Class: Environmental Information Processing > Membrane transport

The phosphoenolpyruvate (PEP)-dependent phosphotransferase system (PTS) is a major mechanism used by bacteria for uptake of carbohydrates, particularly hexoses, hexitols, and disaccharides, where the source of energy is from PEP. The PTS consists of two general components, enzyme I (EI) and histidine phosphocarrier protein (HPr), and of membrane-bound sugar specific permeases (enzymes II). Each enzyme II (EII) complex consists of one or two hydrophobic integral membrane domains (domains C and D) and two hydrophilic domains (domains A and B). EII complexes may exist as distinct proteins or as a single multidomain protein. The PTS catalyzes the uptake of carbohydrates and their conversion into their respective phosphoesters during transport. There are four successive phosphoryl transfers in the PTS. Initial autophosphorylation of EI, using PEP as a substrate, is followed by transfer of the phosphoryl group from EI to HPr. EIIA catalyzes the self-phosphoryl transfer from HPr after which the phosphoryl group is transferred to histidine or cysteine residues of EIIB. The sugar is transported through the membrane-bound EIIC and is phosphorylated by the appropriate sugar-specific EIIB.

Interactions and regulation (reference wiring, genes placed by orthology):
- Key: -> activation, -| inhibition, => induced expression, =| repressed expression, --- binding, -+- dissociation, ..> indirect effect, -/- lost interaction, ... state change.
- B9H00_04005 [fruB]/B9H00_02060 [fruB] -> B9H00_03995 [fruA] (phosphorylation)
- B9H00_04000 [fruK] is linked to beta-D-Fructose 1,6-bisphosphate (relation type not given)
- N-Acetyl-D-glucosamine is linked to B9H00_02055 [nagE] (relation type not given)
- B9H00_02055 [nagE] is linked to N-Acetyl-D-glucosamine 6-phosphate (relation type not given)
- B9H00_13720 [ptsP] -> B9H00_15270 [ptsO] (phosphorylation)
- B9H00_15270 [ptsO] -> B9H00_15280 [ptsN] (phosphorylation)
- Nitrogen is linked to B9H00_15280 [ptsN] (relation type not given)

Genes:
- B9H00_02055: PTS N-acetyl-D-glucosamine transporter [K02804; EC 2.7.1.193]
- B9H00_04005: phosphoenolpyruvate--protein phosphotransferase [K23993; EC 2.7.3.9, 2.7.1.202]
- B9H00_02060: phosphoenolpyruvate--protein phosphotransferase [K23993; EC 2.7.3.9, 2.7.1.202]
- B9H00_03995: PTS fructose transporter subunit EIIBC [K02770; EC 2.7.1.202]
- B9H00_04000: 1-phosphofructokinase [K00882; EC 2.7.1.56]
- B9H00_13720: phosphoenolpyruvate--protein phosphotransferase [K08484; EC 2.7.3.9]
- B9H00_15270: HPr family phosphocarrier protein [K08485]
- B9H00_15280: PTS IIA-like nitrogen-regulatory protein PtsN [K02806; EC 2.7.1.-]
